MapMan bin: Cytoskeleton organisation > microtubular network > microtubule dynamics > cortical microtubule organisation > regulatory protein (CORD)
Species: Medicago truncatula
Database: MapMan bin assignment (PLAZA 5.0)
Identifier: 20.1.5.4.2
Parent bin: Cytoskeleton organisation > microtubular network > microtubule dynamics > cortical microtubule organisation

Genes assigned to this bin (6):
- Medtr0050s0010
- Medtr2g062300
- Medtr2g099095
- Medtr4g068050
- Medtr4g112035
- Medtr5g034370
